Pathway: Phenazine biosynthesis - Rugamonas sp. DEMB1
KEGG pathway rug00405
Organism: Rugamonas sp. DEMB1 (Prokaryotes > Bacteria > Betaproteobacteria > Rugamonas)
Derived from the reference map by orthology, which does not show that the pathway is active here.
Class: Metabolism > Biosynthesis of other secondary metabolites

## Pyocyanine biosynthesis, chorismate => pyocyanine (module M00835, partly present)
1) Chorismate => 2-Amino-2-deoxyisochorismate. 2-Amino-2-deoxyisochorismate + L-Glutamate <=> Chorismate + L-Glutamine (R08956, EC 2.6.1.86). Catalysed by 2-amino-4-deoxychorismate synthase: QC826_13635.
2) 2-Amino-2-deoxyisochorismate => (5S,6S)-6-Amino-5-hydroxycyclohexa-1,3-diene-1-carboxylate. 2-Amino-2-deoxyisochorismate + H2O <=> (5S,6S)-6-Amino-5-hydroxycyclohexa-1,3-diene-1-carboxylate + Pyruvate (R11463, EC 3.3.2.15). Catalysed by trans-2,3-dihydro-3-hydroxyanthranilic acid synthase: QC826_13640.
3) (5S,6S)-6-Amino-5-hydroxycyclohexa-1,3-diene-1-carboxylate <=> (1R,6S)-6-Amino-5-oxocyclohex-2-ene-1-carboxylate (R09707, EC 5.3.3.17). Catalysed by trans-2,3-dihydro-3-hydroxyanthranilate isomerase: QC826_13625.
4) (1R,6S)-6-Amino-5-oxocyclohex-2-ene-1-carboxylate => (1R,5aS,6R)-4a-Hydroxy-1,4,4a,5,5a,6,9,10a-octahydrophenazine-1,6-dicarboxylate. 2 (1R,6S)-6-Amino-5-oxocyclohex-2-ene-1-carboxylate <=> (1R,5aS,6R)-4a-Hydroxy-1,4,4a,5,5a,6,9,10a-octahydrophenazine-1,6-dicarboxylate + H2O (R11568). Catalysed by phenazine biosynthesis protein: QC826_13645.
5) (1R,5aS,6R)-4a-Hydroxy-1,4,4a,5,5a,6,9,10a-octahydrophenazine-1,6-dicarboxylate => (1R,6R)-1,4,5,5a,6,9-Hexahydrophenazine-1,6-dicarboxylate. (1R,5aS,6R)-4a-Hydroxy-1,4,4a,5,5a,6,9,10a-octahydrophenazine-1,6-dicarboxylate <=> (1R,6R)-1,4,5,5a,6,9-Hexahydrophenazine-1,6-dicarboxylate + H2O (R11569). Catalysed by phenazine biosynthesis protein: QC826_13645.
6) (1R,6R)-1,4,5,5a,6,9-Hexahydrophenazine-1,6-dicarboxylate => (1R,10aS)-1,4,10,10a-Tetrahydrophenazine-1-carboxylate. (1R,6R)-1,4,5,5a,6,9-Hexahydrophenazine-1,6-dicarboxylate + Oxygen <=> (1R,10aS)-1,4,10,10a-Tetrahydrophenazine-1-carboxylate + Hydrogen peroxide + CO2 (R11570). Non-enzymatic.
7) (1R,10aS)-1,4,10,10a-Tetrahydrophenazine-1-carboxylate => (10aS)-10,10a-Dihydrophenazine-1-carboxylate. (1R,10aS)-1,4,10,10a-Tetrahydrophenazine-1-carboxylate + Oxygen <=> (10aS)-10,10a-Dihydrophenazine-1-carboxylate + Hydrogen peroxide (R11491, EC 1.10.3.16). Catalysed by dihydrophenazinedicarboxylate synthase: QC826_13620.
8) (10aS)-10,10a-Dihydrophenazine-1-carboxylate <=> 5,10-Dihydrophenazine-1-carboxylate (R11576). Non-enzymatic.
9) 5,10-Dihydrophenazine-1-carboxylate => Phenazine-1-carboxylate. 5,10-Dihydrophenazine-1-carboxylate + Oxygen <=> Phenazine-1-carboxylate + Hydrogen peroxide (R11577). Non-enzymatic.
10) Phenazine-1-carboxylate => 5-Methylphenazine-1-carboxylate. Reaction R11533. No gene is listed for this step.
11) 5-Methylphenazine-1-carboxylate => Pyocyanine. Reaction R11346. No gene is listed for this step.

## Further reactions
- Chorismate => Anthranilate. Chorismate + L-Glutamine <=> Anthranilate + Pyruvate + L-Glutamate (R00986, EC 4.1.3.27). Catalysed by anthranilate synthase component I: trpE (QC826_25530); anthranilate synthase component II: QC826_25535.
- (1R,6R)-1,4,5,5a,6,9-Hexahydrophenazine-1,6-dicarboxylate => (1R,10aS)-1,4,10,10a-Tetrahydrophenazine-1,6-dicarboxylate. (1R,6R)-1,4,5,5a,6,9-Hexahydrophenazine-1,6-dicarboxylate + Oxygen <=> (1R,10aS)-1,4,10,10a-Tetrahydrophenazine-1,6-dicarboxylate + Hydrogen peroxide (R11489, EC 1.10.3.16). Catalysed by dihydrophenazinedicarboxylate synthase: QC826_13620.
- (1R,10aS)-1,4,10,10a-Tetrahydrophenazine-1,6-dicarboxylate => (5aS)-5,5a-Dihydrophenazine-1,6-dicarboxylate. (1R,10aS)-1,4,10,10a-Tetrahydrophenazine-1,6-dicarboxylate + Oxygen <=> (5aS)-5,5a-Dihydrophenazine-1,6-dicarboxylate + Hydrogen peroxide (R11490, EC 1.10.3.16). Catalysed by dihydrophenazinedicarboxylate synthase: QC826_13620.
- (1R)-1,4,5,10-Tetrahydrophenazine-1-carboxylate => 5,10-Dihydrophenazine-1-carboxylate. (1R)-1,4,5,10-Tetrahydrophenazine-1-carboxylate + Oxygen <=> 5,10-Dihydrophenazine-1-carboxylate + Hydrogen peroxide (R11492, EC 1.10.3.16). Catalysed by dihydrophenazinedicarboxylate synthase: QC826_13620.
